Pathway: Streptomycin biosynthesis - Entomomonas moraniae
KEGG pathway emo00521
Organism: Entomomonas moraniae (Prokaryotes > Bacteria > other Gammaproteobacteria > Entomomonas)
Projected from a reference pathway through KEGG orthologs, so not all of it need apply to this organism.
Class: Metabolism > Biosynthesis of other secondary metabolites

Streptomycin is an aminocyclitol-aminoglycoside antibiotic produced by Streptomyces griseus. Streptomycin consists of aminocyclitol (streptidine), 6-deoxyhexose (streptose), and N-methyl-L-glucosamine moieties, which are formed by independent biosynthetic pathways. All of the moieties are derived from D-glucose. The streptidine moiety is synthesized via myo-inositol, which is then oxidized at C-1 and transaminated to give scyllo-inosamine. After phosphorylation, the compound is transamidinated by arginine. The same procedure is repeated at the C-3 position. The streptose moiety is made from D-glucose via a dTDP-glucose pathway. The exact biosynthetic route for the N-methyl-L-glucosamine moiety is unknown, though the biosynthetic gene cluster have been proposed.

[dTDP-L-Rha biosynthesis, Glc-1P => dTDP-L-Rha (module M00793, complete in this genome)]
1. D-Glucose 1-phosphate => dTDP-glucose. dTTP + D-Glucose 1-phosphate <=> Diphosphate + dTDP-glucose (R02328, EC 2.7.7.24). Catalysed by glucose-1-phosphate thymidylyltransferase: rfbA (DM558_06850).
2. dTDP-glucose => dTDP-4-oxo-6-deoxy-D-glucose. dTDP-glucose <=> dTDP-4-oxo-6-deoxy-D-glucose + H2O (R06513, EC 4.2.1.46). Catalysed by dTDP-glucose 4,6-dehydratase: rfbB (DM558_08135).
3. dTDP-4-oxo-6-deoxy-D-glucose <=> dTDP-4-dehydro-beta-L-rhamnose (R06514, EC 5.1.3.13). Catalysed by dTDP-4-dehydrorhamnose 3,5-epimerase: rfbC (DM558_08125).
4. dTDP-4-dehydro-beta-L-rhamnose => dTDP-L-rhamnose. dTDP-L-rhamnose + NADP+ <=> dTDP-4-dehydro-beta-L-rhamnose + NADPH + H+ (R02777, EC 1.1.1.133). Catalysed by dTDP-4-dehydrorhamnose reductase: DM558_08130, DM558_09955.

[Further reactions]
- 1D-myo-Inositol 3-phosphate => myo-Inositol. 1D-myo-Inositol 3-phosphate + H2O <=> myo-Inositol + Orthophosphate (R01187, EC 3.1.3.25). Catalysed by myo-inositol-1(or 4)-monophosphatase: DM558_03845.

[Compounds on the reference map, across all species]
D-Glucose; D-Glucose 6-phosphate; D-Glucose 1-phosphate; myo-Inositol; Streptomycin; dTDP-4-dehydro-beta-L-rhamnose; 2,4,6/3,5-Pentahydroxycyclohexanone; dTDP-glucose; Streptidine 6-phosphate; Streptomycin 6-phosphate; 1-Amino-1-deoxy-scyllo-inositol; Dihydrostreptomycin 6-phosphate; 1-Amino-1-deoxy-scyllo-inositol 4-phosphate; 1-Guanidino-1-deoxy-scyllo-inositol 4-phosphate; 1D-1-Guanidino-3-amino-1,3-dideoxy-scyllo-inositol; dTDP-L-rhamnose; dTDP-L-dihydrostreptose; 1D-myo-Inositol 3-phosphate; 1-Guanidino-1-deoxy-scyllo-inositol; 1D-1-Guanidino-1-deoxy-3-dehydro-scyllo-inositol; O-(1->4)-alpha-L-Dihydrostreptosyl-streptidine 6-phosphate; NDP-N-methyl-L-glucosamine; N1-Amidinostreptamine 6-phosphate; dTDP-4-oxo-6-deoxy-D-glucose

[Modules complete in this genome]
- dTDP-L-Rha biosynthesis, Glc-1P => dTDP-L-Rha (M00793)

[Related pathways]
- Polyketide sugar unit biosynthesis
